# Protein biosynthesis > ribosome biogenesis > small ribosomal subunit (SSU) > SSU processome > pre-40S ribosomal subunit nuclear assembly > assembly factor (UTP11)

Organism: Secale cereale
Source: MapMan bin assignment (PLAZA 5.0)

Genes assigned to this bin (1):
- GWHGASIY016319

Identifier: 17.1.3.2.1.12
Parent bin: Protein biosynthesis > ribosome biogenesis > small ribosomal subunit (SSU) > SSU processome > pre-40S ribosomal subunit nuclear assembly
